Pathway: Cyanoamino acid metabolism - Ramlibacter tataouinensis
KEGG pathway rta00460
Organism: Ramlibacter tataouinensis (Prokaryotes > Bacteria > Betaproteobacteria > Ramlibacter)
Derived from the reference map by orthology, which does not show that the pathway is active here.
Class: Metabolism > Metabolism of other amino acids

Reactions:
- L-Asparagine => L-Aspartate. L-Asparagine + H2O <=> L-Aspartate + Ammonia (R00485, EC 3.5.1.1). Catalysed by L-asparaginase: Rta_01470, Rta_21980.
- 3-Cyano-L-alanine => gamma-Glutamyl-beta-cyanoalanine. 3-Cyano-L-alanine + L-Glutamate <=> gamma-Glutamyl-beta-cyanoalanine + H2O (R03970, EC 2.3.2.2). Catalysed by gamma-glutamyltranspeptidase / glutathione hydrolase: ggt (Rta_04610), Rta_16680, Rta_20280, Rta_24680.
- 3-Aminopropiononitrile => gamma-Glutamyl-beta-aminopropiononitrile. 3-Aminopropiononitrile + L-Glutamate <=> gamma-Glutamyl-beta-aminopropiononitrile + H2O (R03971, EC 2.3.2.2). Catalysed by gamma-glutamyltranspeptidase / glutathione hydrolase: ggt, Rta_16680, Rta_20280, Rta_24680.
- Dhurrin => (S)-4-Hydroxymandelonitrile. Dhurrin + H2O <=> (S)-4-Hydroxymandelonitrile + beta-D-Glucose (R10035, EC 3.2.1.21). Catalysed by beta-glucosidase: Rta_06220.
- Glycine <=> L-Serine. 5,10-Methylenetetrahydrofolate + Glycine + H2O <=> Tetrahydrofolate + L-Serine (R00945, EC 2.1.2.1). Catalysed by glycine hydroxymethyltransferase: glyA (Rta_15320).
- Prunasin => Mandelonitrile. Prunasin + H2O <=> Mandelonitrile + D-Glucose (R02558, EC 3.2.1.21). Catalysed by beta-glucosidase: Rta_06220.
- Amygdalin => Prunasin. Prunasin + D-Glucose <=> Amygdalin + H2O (R02985, EC 3.2.1.21). Catalysed by beta-glucosidase: Rta_06220.
- Lotaustralin => (2R)-2-Hydroxy-2-methylbutanenitrile. Lotaustralin + H2O <=> (2R)-2-Hydroxy-2-methylbutanenitrile + beta-D-Glucose (R10039, EC 3.2.1.21). Catalysed by beta-glucosidase: Rta_06220.
- Linamarin => Acetone cyanohydrin. Linamarin + H2O <=> Acetone cyanohydrin + beta-D-Glucose (R10040, EC 3.2.1.21). Catalysed by beta-glucosidase: Rta_06220.
